One carbon pool by folate - Corynebacterium wankanglinii
KEGG pathway cwk00670
Organism: Corynebacterium wankanglinii (Prokaryotes > Bacteria > Actinomycetota > Corynebacterium)
The steps and any description are KEGG's general ones. This genome's genes are matched to them by orthology.
Class: Metabolism > Metabolism of cofactors and vitamins

## C1-unit interconversion, prokaryotes (module M00140, partly present)
(1) Tetrahydrofolate <=> 5,10-Methylenetetrahydrofolate. Reaction R00945. No gene is listed for this step.
(2) 5,10-Methylenetetrahydrofolate <=> 5,10-Methenyltetrahydrofolate. 5,10-Methylenetetrahydrofolate + NADP+ <=> 5,10-Methenyltetrahydrofolate + NADPH (R01220, EC 1.5.1.5). Catalysed by methylenetetrahydrofolate dehydrogenase (NADP+) / methenyltetrahydrofolate cyclohydrolase: IA203_02830.
(3) 5,10-Methenyltetrahydrofolate <=> 10-Formyltetrahydrofolate. 5,10-Methenyltetrahydrofolate + H2O <=> 10-Formyltetrahydrofolate + H+ (R01655, EC 3.5.4.9). Catalysed by methylenetetrahydrofolate dehydrogenase (NADP+) / methenyltetrahydrofolate cyclohydrolase: IA203_02830.
(4) 10-Formyltetrahydrofolate <=> Tetrahydrofolate. Tetrahydrofolate + Formate + ATP <=> ADP + Orthophosphate + 10-Formyltetrahydrofolate (R00943, EC 6.3.4.3). Catalysed by formate--tetrahydrofolate ligase: IA203_06565.

## Further reactions
  L-Methionine => S-Adenosyl-L-methionine. Orthophosphate + Diphosphate + S-Adenosyl-L-methionine <=> ATP + L-Methionine + H2O (R00177, EC 2.5.1.6). Catalysed by S-adenosylmethionine synthetase: IA203_06925.
  Tetrahydrofolate <=> 5,10-Methylenetetrahydrofolate. [Protein]-S8-aminomethyldihydrolipoyllysine + Tetrahydrofolate <=> Dihydrolipoylprotein + 5,10-Methylenetetrahydrofolate + Ammonia (R04125, EC 2.1.2.10). Catalysed by glycine cleavage system T protein (aminomethyltransferase): gcvT (IA203_08415).
  5,10-Methylenetetrahydrofolate <=> Dihydrofolate. dUMP + 5,10-Methylenetetrahydrofolate <=> Dihydrofolate + dTMP (R02101, EC 2.1.1.45). Catalysed by thymidylate synthase: IA203_03840.
  Dihydrofolate <=> Tetrahydrofolate. Tetrahydrofolate + NAD+ <=> Dihydrofolate + NADH + H+ (R00936, EC 1.5.1.3). Catalysed by dihydrofolate reductase: IA203_03835.
  Dihydrofolate <=> Tetrahydrofolate. Tetrahydrofolate + NADP+ <=> Dihydrofolate + NADPH + H+ (R00939, EC 1.5.1.3). Catalysed by dihydrofolate reductase: IA203_03835.
  5,10-Methylenetetrahydrofolate <=> Tetrahydrofolate. 5,10-Methylenetetrahydrofolate + dUMP + NADPH + H+ <=> Tetrahydrofolate + dTMP + NADP+ (R06613, EC 2.1.1.148). Catalysed by thymidylate synthase (FAD): IA203_07570.
  5,10-Methylenetetrahydrofolate => 5-Methyltetrahydrofolate. 5-Methyltetrahydrofolate + NAD+ <=> 5,10-Methylenetetrahydrofolate + NADH + H+ (R07168, EC 1.5.1.54). Catalysed by methylenetetrahydrofolate reductase (NADH): IA203_00810.
  5,10-Methenyltetrahydrofolate => Folinic acid. Folinic acid <=> 5,10-Methenyltetrahydrofolate + H2O (R02300, EC 2.1.2.10). Catalysed by glycine cleavage system T protein (aminomethyltransferase): gcvT.
  Folinic acid => 5,10-Methenyltetrahydrofolate. ATP + Folinic acid + H+ <=> ADP + Orthophosphate + 5,10-Methenyltetrahydrofolate (R02301, EC 6.3.3.2). Catalysed by 5-formyltetrahydrofolate cyclo-ligase: IA203_04015.
  5,10-Methenyltetrahydrofolate => Tetrahydrofolate. 5'-Phosphoribosylglycinamide + 5,10-Methenyltetrahydrofolate + H2O <=> 5'-Phosphoribosyl-N-formylglycinamide + Tetrahydrofolate (R04326, EC 2.1.2.2). Catalysed by phosphoribosylglycinamide formyltransferase 1: IA203_03910.
  10-Formyltetrahydrofolate <=> Tetrahydrofolate. 10-Formyltetrahydrofolate + 5'-Phosphoribosylglycinamide <=> Tetrahydrofolate + 5'-Phosphoribosyl-N-formylglycinamide (R04325, EC 2.1.2.2). Catalysed by phosphoribosylglycinamide formyltransferase 1: IA203_03910.
  10-Formyltetrahydrofolate <=> Tetrahydrofolate. 10-Formyltetrahydrofolate + 1-(5'-Phosphoribosyl)-5-amino-4-imidazolecarboxamide <=> Tetrahydrofolate + 1-(5'-Phosphoribosyl)-5-formamido-4-imidazolecarboxamide (R04560, EC 2.1.2.3). Catalysed by phosphoribosylaminoimidazolecarboxamide formyltransferase / IMP cyclohydrolase: purH (IA203_03915).
  Folate => Tetrahydrofolate. Tetrahydrofolate + 2 NAD+ <=> Folate + 2 NADH + 2 H+ (R00937, EC 1.5.1.3). Catalysed by dihydrofolate reductase: IA203_03835.
  Folate => Tetrahydrofolate. Tetrahydrofolate + 2 NADP+ <=> Folate + 2 NADPH + 2 H+ (R00940, EC 1.5.1.3). Catalysed by dihydrofolate reductase: IA203_03835.
  Folate <=> Dihydrofolate. Dihydrofolate + NAD+ <=> Folate + NADH + H+ (R02235, EC 1.5.1.3). Catalysed by dihydrofolate reductase: IA203_03835.
  Folate <=> Dihydrofolate. Dihydrofolate + NADP+ <=> Folate + NADPH + H+ (R02236, EC 1.5.1.3). Catalysed by dihydrofolate reductase: IA203_03835.

## Other genes on the map
  gcvH (IA203_08420): glycine cleavage system protein GcvH [K02437]
